Amino Acid Metabolism in Bartonella senegalensis OS02
Subsystem of EMBL GEMs Bartonella senegalensis OS02, a genome-scale metabolic model of Bartonella senegalensis OS02. It holds 3 reactions and 2 genes.
The model file names no subsystems; reactions are grouped by the subsystem or pathway that their identifiers have in BiGG, VMH, KEGG or MetaCyc, so a group may be only a fragment of its pathway.

reaction | equation | compartment | EC | gene rule | PMID
Carboxyspermidine dehydrogenase | L-Aspartate 4-semialdehyde + H+ + NADPH + Putrescine → H2O + NADP+ + Carboxyspermidine | cytosol | 1.5.1.43 | WP_019220979.1 | -
Carboxynorspermidine decarboxylase | H+ + Carboxyspermidine → CO2 + Spermidine | cytosol | 4.1.1.96 | - | -
Ornithine transacetylase | N2-Acetyl-L-ornithine + L-Glutamate ⇌ N-Acetyl-L-glutamate + Ornithine | cytosol | 2.3.1.35 | WP_019220701.1 | -